One subsystem of Gut microbiome atlas model msp_1314, a genome-scale metabolic model of unclassified Clostridiales 1 (metagenomic species pangenome msp_1314): 8 reactions.
The model file names no subsystems; reactions are grouped by the subsystem or pathway that their identifiers have in BiGG, VMH, KEGG or MetaCyc, so a group may be only a fragment of its pathway.

- ATP + Ala-Ala + UDP-N-acetylmuramoyl-L-alanyl-D-glutamyl-L-lysine → ADP + Phosphate + H+ + UDP-N-acetylmuramoyl-L-alanyl-D-glutamyl-L-lysyl-D-alanyl-D-alanine in the cytosol. UDP-N-acetylmuramoyl-L-alanyl-D-glutamyl-L-lysine:alanyl-D-alanine (EC 6.3.2.10), no gene assigned.
- ATP + Ala-Ala + UDP-N-acetylmuramoyl-L-alanyl-gamma-D-glutamyl-L-lysine → ADP + Phosphate + H+ + UDPMurAc(oyl-L-Ala-D-gamma-Glu-L-Lys-D-Ala-D-Ala) in the cytosol. UDP-N-acetylmuramoyl-L-alanyl-D-glutamyl-L-lysine:alanyl-D-alanine (EC 6.3.2.10), no gene assigned.
- Undecaprenylphosphate + UDPMurAc(oyl-L-Ala-D-gamma-Glu-L-Lys-D-Ala-D-Ala) ⇌ UMP + MurAc(oyl-L-Ala-D-gamma-Glu-L-Lys-D-Ala-D-Ala)-diphospho- undecaprenol in the cytosol. UDPMurAc(oyl-L-Ala-D-gamma-Glu-L-Lys-D-Ala-D-Ala):undecaprenyl- (EC 2.7.8.13), no gene assigned.
- Undecaprenylphosphate + UDP-N-acetylmuramoyl-L-alanyl-D-glutamyl-6-carboxy-L-lysyl-D-alanyl- D-alanine ⇌ UMP + Undecaprenyl-diphospho-N-acetylmuramoyl-L-alanyl-D-glutamyl-meso-2-6-diaminopimeloyl-D-alanyl-D-alanine in the cytosol. UDPMurAc(oyl-L-Ala-D-gamma-Glu-L-Lys-D-Ala-D-Ala):undecaprenyl- (EC 2.7.8.13), no gene assigned.
- UDP-N-acetylglucosamine + Undecaprenyl-diphospho-N-acetylmuramoyl-L-alanyl-D-glutamyl-meso-2-6-diaminopimeloyl-D-alanyl-D-alanine ⇌ UDP + Undecaprenyl-diphospho-N-acetylmuramoyl--N-acetylglucosamine-L-ala-D-glu-meso-2-6-diaminopimeloyl-D-ala-D-ala in the cytosol. UDP-N-acetylglucosamine-N-acetylmuramyl-(pentapeptide)pyrophosphoryl-undecaprenol N-acetylglucosamine transferase (EC 2.4.1.227), no gene assigned.
- UDP-N-acetylglucosamine + MurAc(oyl-L-Ala-D-gamma-Glu-L-Lys-D-Ala-D-Ala)-diphospho- undecaprenol ⇌ UDP + Undecaprenyl-diphospho-N-acetylmuramoyl-(N-acetylglucosamine)-L-alanyl-gamma-D-glutamyl-L-lysyl-D-alanyl-D-alanine in the cytosol. UDP-N-acetylglucosamine-N-acetylmuramyl-(pentapeptide)pyrophosphoryl-undecaprenol N-acetylglucosamine transferase (EC 2.4.1.227), no gene assigned.
- ATP + NH3 + Undecaprenyl-diphospho-N-acetylmuramoyl-(N-acetylglucosamine)-L-alanyl-gamma-D-glutamyl-L-lysyl-D-alanyl-D-alanine → ADP + Phosphate + H+ + Undecaprenyl-diphospho-N-acetylmuramoyl-(N-acetylglucosamine)-L-alanyl-D-isoglutaminyl-L-lysyl-D-alanyl-D-alanine in the cytosol. Undecaprenyl-diphospho-N-acetylmuramoyl-(N-acetylglucosamine)- (EC 6.3.1.2), no gene assigned.
- H2O + Bactoprenyl diphosphate → Phosphate + H+ + Undecaprenylphosphate in the cytosol. Undecaprenyl-diphosphate phosphohydrolase (EC 3.6.1.27), no gene assigned.

Subsystem: Peptidoglycan biosynthesis